# Glycine, serine and threonine metabolism - Hymenobacter canadensis
KEGG pathway hcw00260
Organism: Hymenobacter canadensis (Prokaryotes > Bacteria > Bacteroidota > Hymenobacter)
Genes are placed on KEGG's reference pathway by orthology. The organism may not use every step.
Class: Metabolism > Amino acid metabolism

[Threonine biosynthesis, aspartate => homoserine => threonine (module M00018, complete in this genome)]
1) L-Aspartate => 4-Phospho-L-aspartate. ATP + L-Aspartate <=> ADP + 4-Phospho-L-aspartate (R00480, EC 2.7.2.4). Catalysed by aspartate kinase: O3303_02200, O3303_04235; bifunctional aspartokinase / homoserine dehydrogenase 1: thrA (O3303_14675).
2) 4-Phospho-L-aspartate => L-Aspartate 4-semialdehyde. L-Aspartate 4-semialdehyde + Orthophosphate + NADP+ <=> 4-Phospho-L-aspartate + NADPH + H+ (R02291, EC 1.2.1.11). Catalysed by aspartate-semialdehyde dehydrogenase: O3303_17720.
3) L-Aspartate 4-semialdehyde <=> L-Homoserine. L-Homoserine + NAD+ <=> L-Aspartate 4-semialdehyde + NADH + H+ (R01773, EC 1.1.1.3). Catalysed by homoserine dehydrogenase: O3303_17655; bifunctional aspartokinase / homoserine dehydrogenase 1: thrA. Alternatively: L-Homoserine + NADP+ <=> L-Aspartate 4-semialdehyde + NADPH + H+ (R01775, EC 1.1.1.3). Catalysed by homoserine dehydrogenase: O3303_17655; bifunctional aspartokinase / homoserine dehydrogenase 1: thrA.
4) L-Homoserine => O-Phospho-L-homoserine. ATP + L-Homoserine <=> ADP + O-Phospho-L-homoserine (R01771, EC 2.7.1.39). Catalysed by homoserine kinase: O3303_14680.
5) O-Phospho-L-homoserine => L-Threonine. O-Phospho-L-homoserine + H2O <=> L-Threonine + Orthophosphate (R01466, EC 4.2.3.1). Catalysed by threonine synthase: thrC (O3303_14685), O3303_18860.

[Glycine cleavage system (module M00621, complete in this genome)]
1) Glycine + Lipoylprotein <=> [Protein]-S8-aminomethyldihydrolipoyllysine + CO2 (R03425, EC 1.4.4.2). Catalysed by glycine cleavage system P protein (glycine dehydrogenase): gcvP (O3303_13525).
2) [Protein]-S8-aminomethyldihydrolipoyllysine + Tetrahydrofolate <=> Dihydrolipoylprotein + 5,10-Methylenetetrahydrofolate + Ammonia (R04125, EC 2.1.2.10). Catalysed by glycine cleavage system T protein (aminomethyltransferase): gcvT (O3303_10275).
3) Dihydrolipoylprotein => Lipoylprotein. Dihydrolipoylprotein + NAD+ <=> Lipoylprotein + NADH + H+ (R03815, EC 1.8.1.4). Catalysed by dihydrolipoyl dehydrogenase: lpdA (O3303_13405), lpdA (O3303_01075).
4) From the substrate of step 2: Glycine + Tetrahydrofolate => Ammonia + 5,10-Methylenetetrahydrofolate. Glycine + Tetrahydrofolate + NAD+ <=> 5,10-Methylenetetrahydrofolate + Ammonia + CO2 + NADH + H+ (R01221, EC 1.4.1.27). Catalysed by glycine cleavage system P protein (glycine dehydrogenase): gcvP; dihydrolipoyl dehydrogenase: lpdA; glycine cleavage system T protein (aminomethyltransferase): gcvT; glycine cleavage system H protein: gcvH (O3303_12955).

[Serine biosynthesis, glycerate-3P => serine (module M00020, partly present)]
1) 3-Phospho-D-glycerate <=> 3-Phosphonooxypyruvate. 3-Phospho-D-glycerate + NAD+ <=> 3-Phosphonooxypyruvate + NADH + H+ (R01513, EC 1.1.1.95). Catalysed by D-3-phosphoglycerate dehydrogenase / 2-oxoglutarate reductase: O3303_03940, serA (O3303_09740).
2) 3-Phosphonooxypyruvate <=> O-Phospho-L-serine. O-Phospho-L-serine + 2-Oxoglutarate <=> 3-Phosphonooxypyruvate + L-Glutamate (R04173, EC 2.6.1.52). Catalysed by phosphoserine aminotransferase: O3303_02915.
3) O-Phospho-L-serine => L-Serine. Reaction R00582. No gene is listed for this step.

[Further reactions]
* Glycine <=> L-Serine. 5,10-Methylenetetrahydrofolate + Glycine + H2O <=> Tetrahydrofolate + L-Serine (R00945, EC 2.1.2.1). Catalysed by glycine hydroxymethyltransferase: O3303_14960.
* L-Serine => Pyruvate. L-Serine <=> Pyruvate + Ammonia (R00220, EC 4.3.1.17). Catalysed by L-serine dehydratase: sdaAA (O3303_16930), sdaAB (O3303_05925).
* L-Threonine <=> Glycine. L-Threonine <=> Glycine + Acetaldehyde (R00751, EC 4.1.2.48). Catalysed by threonine aldolase: O3303_08740.
* Glycine <=> L-2-Amino-3-oxobutanoic acid. Acetyl-CoA + Glycine <=> CoA + L-2-Amino-3-oxobutanoic acid (R00371, EC 2.3.1.29). Catalysed by glycine C-acetyltransferase: kbl (O3303_13725), O3303_05525.
* Glycine <=> L-Allothreonine. L-Allothreonine <=> Glycine + Acetaldehyde (R06171, EC 4.1.2.48). Catalysed by threonine aldolase: O3303_08740.
* L-Allothreonine => L-2-Amino-3-oxobutanoic acid. L-Allothreonine + NADP+ <=> L-2-Amino-3-oxobutanoic acid + NADPH + H+ (R10851, EC 1.1.1.381). Catalysed by 3-hydroxy acid dehydrogenase / malonic semialdehyde reductase: O3303_04275.
* L-Serine => Phosphatidylserine. CDP-diacylglycerol + L-Serine <=> CMP + Phosphatidylserine (R01800, EC 2.7.8.8). Catalysed by CDP-diacylglycerol---serine O-phosphatidyltransferase: O3303_17820.
* L-Serine => L-Tryptophan. L-Serine + Indoleglycerol phosphate <=> L-Tryptophan + D-Glyceraldehyde 3-phosphate + H2O (R02722, EC 4.2.1.20). Catalysed by tryptophan synthase alpha chain: trpA (O3303_03175); tryptophan synthase beta chain: trpB (O3303_03170).
* 2-Phospho-D-glycerate <=> 3-Phospho-D-glycerate (R01518, EC 5.4.2.11, 5.4.2.12). Catalysed by 2,3-bisphosphoglycerate-dependent phosphoglycerate mutase: gpmA (O3303_11030); 2,3-bisphosphoglycerate-independent phosphoglycerate mutase: gpmI (O3303_14645).

[Modules complete in this genome]
* Threonine biosynthesis, aspartate => homoserine => threonine (M00018)
* Glycine cleavage system (M00621)
